Organism: Nanchangia anserum. Proteins placed by automatic annotation (unreviewed entries).

Sub-pathway: 2-oxobutanoate from L-threonine
Step 1 of 1: threonine ammonia-lyase (EC 4.3.1.19). Genes: ilvA (H8R10_01370, A0A8I0GAW2)
  L-threonine = 2-oxobutanoate + NH4(+) [RHEA:22108]

Sub-pathway: L-isoleucine from 2-oxobutanoate
Step 1 of 4: acetolactate synthase (EC 2.2.1.6). Genes: H8R10_04050 (A0A8I0G7R8), ilvN (H8R10_04045, A0A8I0GBU1)
  2 pyruvate + H(+) = (2S)-2-acetolactate + CO2 [RHEA:25249]
Step 2 of 4: ketol-acid reductoisomerase (NADP(+)) (EC 1.1.1.86); ketol-acid reductoisomerase [NAD(P)(+)] (EC 1.1.1.383). Genes: ilvC (H8R10_04040, A0A8I0G7Q0)
  (2R)-2,3-dihydroxy-3-methylbutanoate + NADP(+) = (2S)-2-acetolactate + NADPH + H(+) [RHEA:22068]
  (2R,3R)-2,3-dihydroxy-3-methylpentanoate + NADP(+) = (S)-2-ethyl-2-hydroxy-3-oxobutanoate + NADPH + H(+) [RHEA:13493]
Step 3 of 4: dihydroxy-acid dehydratase (EC 4.2.1.9). Genes: ilvD (H8R10_01500, A0A8I0KTS6)
  (2R,3R)-2,3-dihydroxy-3-methylpentanoate = (S)-3-methyl-2-oxopentanoate + H2O [RHEA:27694]
  (2R)-2,3-dihydroxy-3-methylbutanoate = 3-methyl-2-oxobutanoate + H2O [RHEA:24809]
Step 4 of 4: branched-chain-amino-acid transaminase (EC 2.6.1.42). Genes: H8R10_01520 (A0A8I0GDL0)
  L-leucine + 2-oxoglutarate = 4-methyl-2-oxopentanoate + L-glutamate [RHEA:18321]
  L-isoleucine + 2-oxoglutarate = (S)-3-methyl-2-oxopentanoate + L-glutamate [RHEA:24801]
  L-valine + 2-oxoglutarate = 3-methyl-2-oxobutanoate + L-glutamate [RHEA:24813]

Pathway: L-isoleucine biosynthesis (amino-acid biosynthesis) in Nanchangia anserum.
